Protein lipoylation via exogenous pathway in Aptenodytes forsteri

Class: Protein modification. Proteins placed by automatic annotation (unreviewed entries).

Sub-pathway: protein N(6)-(lipoyl)lysine from lipoate
Step 2 of 2: lipoyl amidotransferase (EC 2.3.1.200). Genes: AS27_11830 (A0A087QI68)
  N(6)-[(R)-lipoyl]-L-lysyl-[glycine-cleavage complex H protein] + L-lysyl-[lipoyl-carrier protein] = L-lysyl-[glycine-cleavage complex H protein] + N(6)-[(R)-lipoyl]-L-lysyl-[lipoyl-carrier protein] [RHEA:16413]
  (R)-lipoyl-5'-AMP + L-lysyl-[lipoyl-carrier protein] = N(6)-[(R)-lipoyl]-L-lysyl-[lipoyl-carrier protein] + AMP + 2 H(+) [RHEA:20473]
